MapMan bin: RNA biosynthesis > transcriptional regulation > transcription factor (TCP)
Species: Vaccinium macrocarpon
Database: MapMan bin assignment (PLAZA 5.0)
Identifier: 15.5.19
Parent bin: RNA biosynthesis > transcriptional regulation

Genes assigned to this bin (7):
vmacro03344, vmacro18359, vmacro11907, vmacro22493, vmacro05641, vmacro17677, vmacro10524
